Urate degradation in Candidatus Burkholderia verschuerenii

Class: Purine metabolism. Proteins placed by automatic annotation (unreviewed entries).

Sub-pathway: (S)-allantoin from urate
Step 3 of 3: 2-oxo-4-hydroxy-4-carboxy-5-ureidoimidazoline decarboxylase (EC 4.1.1.97). Genes: BVER_06079 (A0A0L0MH82)
  5-hydroxy-2-oxo-4-ureido-2,5-dihydro-1H-imidazole-5-carboxylate + H(+) = (S)-allantoin + CO2 [RHEA:26301]

Not placed at a step:
Other members. Genes: BVER_02445 (A0A0L0MDP5), BVER_05911c (A0A0L0MGN6), BVER_06189c (A0A0L0MHB8), BVER_01493 (A0A0L0MHW6)
